A KEGG organism pathway
Organism: Parageobacillus toebii NBRC 107807 (Prokaryotes > Bacteria > Bacilli > Parageobacillus)
The steps and any description are KEGG's general ones. This genome's genes are matched to them by orthology.

Reactions
* Acrylamide => Acrylic acid. Acrylic acid + Ammonia <=> Acrylamide + H2O (R05551, EC 3.5.1.4). Catalysed by amidase: DER53_03820.
* 3-Vinylcatechol => 2-Hydroxy-6-oxoocta-2,4,7-trienoate. 3-Vinylcatechol + Oxygen <=> 2-Hydroxy-6-oxoocta-2,4,7-trienoate (R05404, EC 1.13.11.2). Catalysed by catechol 2,3-dioxygenase: DER53_07510.
* 2-Phenylacetamide => Phenylacetic acid. 2-Phenylacetamide + H2O <=> Phenylacetic acid + Ammonia (R02540, EC 3.5.1.4). Catalysed by amidase: DER53_03820.
* Phenylacetonitrile => Phenylacetic acid. Phenylacetonitrile + 2 H2O <=> Phenylacetic acid + Ammonia (R07855, EC 3.5.5.1). Catalysed by nitrilase: DER53_11320, DER53_11790.

This pathway is Styrene degradation - Parageobacillus toebii NBRC 107807.
KEGG pathway ptb00643
Class: Metabolism > Xenobiotics biodegradation and metabolism
